A KEGG organism pathway
Organism: Streptococcus uberis (Prokaryotes > Bacteria > Bacilli > Streptococcus)
Projected from a reference pathway through KEGG orthologs, so not all of it need apply to this organism.

Reactions:
* 2-Oxo-3-hydroxy-4-phosphobutanoate <=> O-Phospho-4-hydroxy-L-threonine. O-Phospho-4-hydroxy-L-threonine + 2-Oxoglutarate <=> 2-Oxo-3-hydroxy-4-phosphobutanoate + L-Glutamate (R05085, EC 2.6.1.52). Catalysed by phosphoserine aminotransferase: serC (SUB0445).
* O-Phospho-4-hydroxy-L-threonine => 4-Hydroxy-L-threonine. O-Phospho-4-hydroxy-L-threonine + H2O <=> 4-Hydroxy-L-threonine + Orthophosphate (R05086, EC 4.2.3.1). Catalysed by threonine synthase: SUB0065.
* Pyridoxal => Pyridoxal phosphate. ATP + Pyridoxal <=> ADP + Pyridoxal phosphate (R00174, EC 2.7.1.35). Catalysed by pyridoxine kinase: thiD (SUB0318).
* Pyridoxine => Pyridoxine phosphate. ATP + Pyridoxine <=> ADP + Pyridoxine phosphate (R01909, EC 2.7.1.35). Catalysed by pyridoxine kinase: thiD.
* Pyridoxamine => Pyridoxamine phosphate. ATP + Pyridoxamine <=> ADP + Pyridoxamine phosphate (R02493, EC 2.7.1.35). Catalysed by pyridoxine kinase: thiD.

This pathway is Vitamin B6 metabolism - Streptococcus uberis.
KEGG pathway sub00750
Class: Metabolism > Metabolism of cofactors and vitamins
